(R,R)-butane-2,3-diol biosynthesis in Bacillus pumilus SAFR-032

Class: Polyol metabolism. Proteins placed by automatic annotation (unreviewed entries).

Sub-pathway: (R,R)-butane-2,3-diol from pyruvate
Step 2 of 3: acetolactate decarboxylase (EC 4.1.1.5). Genes: BPUM_3272 (A8FI58)
  (2S)-2-acetolactate + H(+) = (R)-acetoin + CO2 [RHEA:21580]
